Organism: Prunus mume
Source: PlantRegMap (part 3 of 3)
Method: promoter scan with the factor's binding motif, no further support

Genes with the motif in their promoter, continued:
LOC103336676, LOC103336679, LOC103336683, LOC103336685, LOC103336686, LOC103336687, LOC103336688, LOC103336696, LOC103336697, LOC103336704, LOC103336705, LOC103336710, LOC103336711, LOC103336713, LOC103336716, LOC103336722, LOC103336728, LOC103336729, LOC103336733, LOC103336734, LOC103336740, LOC103336741, LOC103336746, LOC103336753, LOC103336758,
LOC103336768, LOC103336779, LOC103336785, LOC103336794, LOC103336796, LOC103336797, LOC103336806, LOC103336808, LOC103336817, LOC103336825, LOC103336827, LOC103336832, LOC103336837, LOC103336854, LOC103336857, LOC103336859, LOC103336863, LOC103336866, LOC103336871, LOC103336874, LOC103336875, LOC103336879, LOC103336883, LOC103336893, LOC103336898,
LOC103336899, LOC103336912, LOC103336917, LOC103336920, LOC103336921, LOC103336922, LOC103336927, LOC103336931, LOC103336935, LOC103336944, LOC103336947, LOC103336954, LOC103336957, LOC103336969, LOC103336970, LOC103336972, LOC103336973, LOC103336985, LOC103336986, LOC103336988, LOC103336998, LOC103337006, LOC103337013, LOC103337017, LOC103337031,
LOC103337032, LOC103337033, LOC103337037, LOC103337039, LOC103337048, LOC103337056, LOC103337060, LOC103337065, LOC103337069, LOC103337070, LOC103337073, LOC103337074, LOC103337077, LOC103337080, LOC103337083, LOC103337089, LOC103337096, LOC103337098, LOC103337103, LOC103337108, LOC103337111, LOC103337113, LOC103337119, LOC103337124, LOC103337125,
LOC103337127, LOC103337128, LOC103337130, LOC103337131, LOC103337140, LOC103337147, LOC103337152, LOC103337155, LOC103337159, LOC103337160, LOC103337167, LOC103337172, LOC103337173, LOC103337175, LOC103337178, LOC103337182, LOC103337196, LOC103337198, LOC103337203, LOC103337218, LOC103337220, LOC103337229, LOC103337238, LOC103337239, LOC103337254,
LOC103337258, LOC103337263, LOC103337266, LOC103337270, LOC103337273, LOC103337274, LOC103337281, LOC103337284, LOC103337294, LOC103337307, LOC103337311, LOC103337318, LOC103337326, LOC103337334, LOC103337337, LOC103337351, LOC103337352, LOC103337377, LOC103337379, LOC103337381, LOC103337388, LOC103337390, LOC103337391, LOC103337393, LOC103337400,
LOC103337401, LOC103337404, LOC103337410, LOC103337412, LOC103337416, LOC103337418, LOC103337420, LOC103337421, LOC103337422, LOC103337429, LOC103337431, LOC103337435, LOC103337439, LOC103337449, LOC103337450, LOC103337457, LOC103337458, LOC103337460, LOC103337463, LOC103337467, LOC103337476, LOC103337478, LOC103337482, LOC103337488, LOC103337499,
LOC103337517, LOC103337518, LOC103337527, LOC103337532, LOC103337536, LOC103337537, LOC103337542, LOC103337545, LOC103337559, LOC103337561, LOC103337565, LOC103337583, LOC103337590, LOC103337605, LOC103337607, LOC103337608, LOC103337617, LOC103337618, LOC103337620, LOC103337633, LOC103337635, LOC103337640, LOC103337642, LOC103337643, LOC103337646,
LOC103337647, LOC103337648, LOC103337651, LOC103337659, LOC103337661, LOC103337662, LOC103337665, LOC103337668, LOC103337673, LOC103337674, LOC103337680, LOC103337682, LOC103337695, LOC103337704, LOC103337708, LOC103337724, LOC103337727, LOC103337736, LOC103337740, LOC103337745, LOC103337748, LOC103337755, LOC103337768, LOC103337774, LOC103337777,
LOC103337798, LOC103337808, LOC103337819, LOC103337836, LOC103337837, LOC103337839, LOC103337846, LOC103337852, LOC103337861, LOC103337866, LOC103337869, LOC103337872, LOC103337879, LOC103337883, LOC103337889, LOC103337891, LOC103337892, LOC103337893, LOC103337894, LOC103337899, LOC103337900, LOC103337901, LOC103337903, LOC103337907, LOC103337908,
LOC103337909, LOC103337919, LOC103337926, LOC103337929, LOC103337931, LOC103337954, LOC103337956, LOC103337961, LOC103337962, LOC103337965, LOC103337966, LOC103337972, LOC103337974, LOC103337976, LOC103337977, LOC103337979, LOC103337981, LOC103337989, LOC103337991, LOC103337995, LOC103337996, LOC103337999, LOC103338002, LOC103338011, LOC103338017,
LOC103338020, LOC103338021, LOC103338023, LOC103338040, LOC103338042, LOC103338043, LOC103338048, LOC103338049, LOC103338050, LOC103338052, LOC103338053, LOC103338055, LOC103338057, LOC103338071, LOC103338078, LOC103338083, LOC103338091, LOC103338093, LOC103338097, LOC103338103, LOC103338110, LOC103338111, LOC103338112, LOC103338113, LOC103338124,
LOC103338126, LOC103338136, LOC103338140, LOC103338141, LOC103338142, LOC103338143, LOC103338144, LOC103338146, LOC103338147, LOC103338148, LOC103338150, LOC103338161, LOC103338164, LOC103338167, LOC103338176, LOC103338177, LOC103338185, LOC103338186, LOC103338196, LOC103338198, LOC103338206, LOC103338208, LOC103338217, LOC103338222, LOC103338224,
LOC103338228, LOC103338232, LOC103338237, LOC103338242, LOC103338243, LOC103338244, LOC103338246, LOC103338247, LOC103338249, LOC103338252, LOC103338256, LOC103338258, LOC103338260, LOC103338263, LOC103338264, LOC103338296, LOC103338298, LOC103338307, LOC103338309, LOC103338321, LOC103338332, LOC103338333, LOC103338335, LOC103338338, LOC103338343,
LOC103338348, LOC103338349, LOC103338350, LOC103338352, LOC103338354, LOC103338380, LOC103338381, LOC103338383, LOC103338389, LOC103338405, LOC103338407, LOC103338408, LOC103338418, LOC103338423, LOC103338433, LOC103338434, LOC103338439, LOC103338440, LOC103338443, LOC103338444, LOC103338447, LOC103338449, LOC103338486, LOC103338491, LOC103338492,
LOC103338493, LOC103338505, LOC103338507, LOC103338523, LOC103338524, LOC103338527, LOC103338529, LOC103338531, LOC103338533, LOC103338534, LOC103338539, LOC103338540, LOC103338542, LOC103338543, LOC103338563, LOC103338564, LOC103338566, LOC103338569, LOC103338572, LOC103338579, LOC103338594, LOC103338599, LOC103338600, LOC103338611, LOC103338616,
LOC103338626, LOC103338628, LOC103338629, LOC103338630, LOC103338632, LOC103338635, LOC103338636, LOC103338662, LOC103338663, LOC103338669, LOC103338670, LOC103338677, LOC103338683, LOC103338690, LOC103338697, LOC103338707, LOC103338708, LOC103338711, LOC103338716, LOC103338719, LOC103338720, LOC103338727, LOC103338730, LOC103338731, LOC103338741,
LOC103338748, LOC103338755, LOC103338761, LOC103338766, LOC103338767, LOC103338769, LOC103338770, LOC103338775, LOC103338782, LOC103338792, LOC103338793, LOC103338798, LOC103338800, LOC103338802, LOC103338805, LOC103338808, LOC103338813, LOC103338820, LOC103338826, LOC103338830, LOC103338853, LOC103338859, LOC103338865, LOC103338868, LOC103338878,
LOC103338879, LOC103338883, LOC103338887, LOC103338888, LOC103338901, LOC103338904, LOC103338911, LOC103338915, LOC103338916, LOC103338919, LOC103338925, LOC103338931, LOC103338932, LOC103338933, LOC103338937, LOC103338938, LOC103338940, LOC103338941, LOC103338945, LOC103338957, LOC103338958, LOC103338962, LOC103338967, LOC103338974, LOC103338982,
LOC103338984, LOC103338988, LOC103338997, LOC103338998, LOC103339002, LOC103339003, LOC103339005, LOC103339009, LOC103339013, LOC103339022, LOC103339030, LOC103339032, LOC103339035, LOC103339037, LOC103339038, LOC103339042, LOC103339045, LOC103339047, LOC103339048, LOC103339063, LOC103339064, LOC103339066, LOC103339071, LOC103339077, LOC103339082,
LOC103339083, LOC103339084, LOC103339085, LOC103339091, LOC103339103, LOC103339106, LOC103339107, LOC103339109, LOC103339110, LOC103339116, LOC103339127, LOC103339132, LOC103339137, LOC103339152, LOC103339154, LOC103339155, LOC103339158, LOC103339163, LOC103339180, LOC103339181, LOC103339184, LOC103339190, LOC103339195, LOC103339197, LOC103339201,
LOC103339203, LOC103339212, LOC103339215, LOC103339217, LOC103339226, LOC103339227, LOC103339230, LOC103339235, LOC103339239, LOC103339240, LOC103339242, LOC103339246, LOC103339248, LOC103339250, LOC103339254, LOC103339256, LOC103339260, LOC103339262, LOC103339272, LOC103339274, LOC103339280, LOC103339292, LOC103339294, LOC103339302, LOC103339312,
LOC103339317, LOC103339320, LOC103339325, LOC103339331, LOC103339332, LOC103339333, LOC103339341, LOC103339344, LOC103339345, LOC103339348, LOC103339355, LOC103339356, LOC103339360, LOC103339375, LOC103339384, LOC103339386, LOC103339389, LOC103339394, LOC103339396, LOC103339397, LOC103339398, LOC103339400, LOC103339402, LOC103339411, LOC103339412,
LOC103339413, LOC103339414, LOC103339415, LOC103339423, LOC103339427, LOC103339432, LOC103339436, LOC103339438, LOC103339439, LOC103339440, LOC103339441, LOC103339443, LOC103339445, LOC103339453, LOC103339465, LOC103339469, LOC103339470, LOC103339474, LOC103339478, LOC103339479, LOC103339489, LOC103339510, LOC103339519, LOC103339528, LOC103339534,
LOC103339535, LOC103339537, LOC103339538, LOC103339540, LOC103339547, LOC103339548, LOC103339549, LOC103339552, LOC103339554, LOC103339565, LOC103339568, LOC103339572, LOC103339574, LOC103339582, LOC103339585, LOC103339588, LOC103339592, LOC103339593, LOC103339594, LOC103339596, LOC103339602, LOC103339609, LOC103339610, LOC103339612, LOC103339613,
LOC103339614, LOC103339621, LOC103339623, LOC103339624, LOC103339631, LOC103339634, LOC103339638, LOC103339643, LOC103339651, LOC103339652, LOC103339667, LOC103339668, LOC103339674, LOC103339690, LOC103339695, LOC103339700, LOC103339703, LOC103339711, LOC103339716, LOC103339718, LOC103339719, LOC103339722, LOC103339738, LOC103339739, LOC103339745,
LOC103339752, LOC103339760, LOC103339764, LOC103339773, LOC103339786, LOC103339801, LOC103339805, LOC103339823, LOC103339824, LOC103339825, LOC103339828, LOC103339843, LOC103339844, LOC103339849, LOC103339858, LOC103339865, LOC103339877, LOC103339881, LOC103339902, LOC103339903, LOC103339905, LOC103339911, LOC103339912, LOC103339921, LOC103339928,
LOC103339929, LOC103339936, LOC103339969, LOC103339979, LOC103339984, LOC103339986, LOC103339992, LOC103340001, LOC103340002, LOC103340016, LOC103340019, LOC103340021, LOC103340025, LOC103340029, LOC103340030, LOC103340031, LOC103340035, LOC103340041, LOC103340048, LOC103340063, LOC103340065, LOC103340069, LOC103340075, LOC103340076, LOC103340078,
LOC103340080, LOC103340082, LOC103340089, LOC103340091, LOC103340101, LOC103340119, LOC103340126, LOC103340128, LOC103340158, LOC103340166, LOC103340167, LOC103340174, LOC103340177, LOC103340182, LOC103340204, LOC103340205, LOC103340210, LOC103340211, LOC103340214, LOC103340215, LOC103340220, LOC103340227, LOC103340234, LOC103340238, LOC103340247,
LOC103340251, LOC103340255, LOC103340257, LOC103340260, LOC103340263, LOC103340275, LOC103340278, LOC103340288, LOC103340289, LOC103340293, LOC103340297, LOC103340298, LOC103340306, LOC103340321, LOC103340324, LOC103340325, LOC103340327, LOC103340332, LOC103340335, LOC103340336, LOC103340340, LOC103340341, LOC103340346, LOC103340349, LOC103340350,
LOC103340358, LOC103340359, LOC103340367, LOC103340370, LOC103340374, LOC103340376, LOC103340382, LOC103340391, LOC103340394, LOC103340402, LOC103340414, LOC103340416, LOC103340423, LOC103340427, LOC103340428, LOC103340434, LOC103340436, LOC103340462, LOC103340463, LOC103340472, LOC103340474, LOC103340481, LOC103340485, LOC103340488, LOC103340495,
LOC103340500, LOC103340518, LOC103340526, LOC103340541, LOC103340544, LOC103340545, LOC103340549, LOC103340553, LOC103340566, LOC103340570, LOC103340571, LOC103340572, LOC103340576, LOC103340577, LOC103340578, LOC103340580, LOC103340594, LOC103340597, LOC103340602, LOC103340605, LOC103340606, LOC103340613, LOC103340616, LOC103340635, LOC103340640,
LOC103340641, LOC103340644, LOC103340646, LOC103340647, LOC103340652, LOC103340653, LOC103340662, LOC103340664, LOC103340668, LOC103340677, LOC103340678, LOC103340679, LOC103340681, LOC103340683, LOC103340687, LOC103340691, LOC103340699, LOC103340707, LOC103340710, LOC103340711, LOC103340712, LOC103340732, LOC103340738, LOC103340739, LOC103340750,
LOC103340756, LOC103340757, LOC103340758, LOC103340763, LOC103340768, LOC103340771, LOC103340779, LOC103340784, LOC103340787, LOC103340788, LOC103340789, LOC103340791, LOC103340794, LOC103340801, LOC103340804, LOC103340806, LOC103340812, LOC103340814, LOC103340825, LOC103340841, LOC103340850, LOC103340855, LOC103340871, LOC103340872, LOC103340876,
LOC103340883, LOC103340892, LOC103340893, LOC103340897, LOC103340917, LOC103340918, LOC103340919, LOC103340921, LOC103340925, LOC103340939, LOC103340941, LOC103340944, LOC103340945, LOC103340951, LOC103340954, LOC103340957, LOC103340958, LOC103340964, LOC103340967, LOC103340968, LOC103340972, LOC103340986, LOC103340991, LOC103340995, LOC103341007,
LOC103341013, LOC103341022, LOC103341024, LOC103341029, LOC103341033, LOC103341035, LOC103341038, LOC103341039, LOC103341041, LOC103341052, LOC103341058, LOC103341061, LOC103341073, LOC103341074, LOC103341075, LOC103341078, LOC103341079, LOC103341084, LOC103341095, LOC103341096, LOC103341107, LOC103341109, LOC103341114, LOC103341124, LOC103341126,
LOC103341132, LOC103341137, LOC103341141, LOC103341142, LOC103341145, LOC103341146, LOC103341147, LOC103341151, LOC103341156, LOC103341163, LOC103341173, LOC103341179, LOC103341184, LOC103341189, LOC103341196, LOC103341200, LOC103341201, LOC103341206, LOC103341208, LOC103341221, LOC103341224, LOC103341225, LOC103341235, LOC103341238, LOC103341239,
LOC103341247, LOC103341252, LOC103341253, LOC103341258, LOC103341263, LOC103341269, LOC103341270, LOC103341278, LOC103341282, LOC103341283, LOC103341285, LOC103341286, LOC103341294, LOC103341316, LOC103341317, LOC103341320, LOC103341321, LOC103341323, LOC103341325, LOC103341331, LOC103341333, LOC103341337, LOC103341340, LOC103341346, LOC103341349,
LOC103341350, LOC103341351, LOC103341365, LOC103341368, LOC103341378, LOC103341381, LOC103341382, LOC103341385, LOC103341391, LOC103341395, LOC103341396, LOC103341401, LOC103341402, LOC103341404, LOC103341406, LOC103341414, LOC103341421, LOC103341426, LOC103341428, LOC103341432, LOC103341434, LOC103341437, LOC103341438, LOC103341446, LOC103341451,
LOC103341459, LOC103341464, LOC103341471, LOC103341474, LOC103341475, LOC103341477, LOC103341479, LOC103341480, LOC103341483, LOC103341486, LOC103341487, LOC103341488, LOC103341489, LOC103341495, LOC103341496, LOC103341509, LOC103341521, LOC103341523, LOC103341532, LOC103341541, LOC103341548, LOC103341551, LOC103341558, LOC103341561, LOC103341563,
LOC103341564, LOC103341565, LOC103341567, LOC103341576, LOC103341585, LOC103341592, LOC103341593, LOC103341601, LOC103341607, LOC103341617, LOC103341622, LOC103341624, LOC103341626, LOC103341627, LOC103341633, LOC103341635, LOC103341639, LOC103341645, LOC103341647, LOC103341649, LOC103341651, LOC103341655, LOC103341660, LOC103341661, LOC103341667,
LOC103341676, LOC103341686, LOC103341687, LOC103341691, LOC103341692, LOC103341701, LOC103341730, LOC103341731, LOC103341734, LOC103341742, LOC103341747, LOC103341766, LOC103341767, LOC103341769, LOC103341775, LOC103341776, LOC103341781, LOC103341782, LOC103341793, LOC103341803, LOC103341805, LOC103341807, LOC103341808, LOC103341815, LOC103341819,
LOC103341820, LOC103341823, LOC103341824, LOC103341835, LOC103341839, LOC103341841, LOC103341844, LOC103341847, LOC103341853, LOC103341859, LOC103341863, LOC103341865, LOC103341868, LOC103341874, LOC103341875, LOC103341878, LOC103341887, LOC103341897, LOC103341917, LOC103341918, LOC103341920, LOC103341925, LOC103341928, LOC103341931, LOC103341935,
LOC103341938, LOC103341939, LOC103341946, LOC103341949, LOC103341953, LOC103341971, LOC103341975, LOC103341981, LOC103341988, LOC103341991, LOC103342010, LOC103342013, LOC103342014, LOC103342015, LOC103342019, LOC103342021, LOC103342022, LOC103342025, LOC103342026, LOC103342037, LOC103342041, LOC103342044, LOC103342048, LOC103342052, LOC103342053,
LOC103342055, LOC103342057, LOC103342059, LOC103342060, LOC103342068, LOC103342071, LOC103342074, LOC103342077, LOC103342083, LOC103342087, LOC103342100, LOC103342101, LOC103342102, LOC103342104, LOC103342108, LOC103342112, LOC103342120, LOC103342127, LOC103342129, LOC103342134, LOC103342137, LOC103342149, LOC103342152, LOC103342157, LOC103342175,
LOC103342186, LOC103342187, LOC103342195, LOC103342198, LOC103342199, LOC103342202, LOC103342203, LOC103342204, LOC103342209, LOC103342210, LOC103342219, LOC103342224, LOC103342227, LOC103342239, LOC103342240, LOC103342241, LOC103342246, LOC103342248, LOC103342250, LOC103342251, LOC103342253, LOC103342261, LOC103342264, LOC103342266, LOC103342287,
LOC103342290, LOC103342296, LOC103342300, LOC103342301, LOC103342302, LOC103342304, LOC103342307, LOC103342313, LOC103342314, LOC103342322, LOC103342323, LOC103342327, LOC103342328, LOC103342338, LOC103342339, LOC103342342, LOC103342352, LOC103342356, LOC103342360, LOC103342362, LOC103342365, LOC103342372, LOC103342373, LOC103342377, LOC103342378,
LOC103342382, LOC103342383, LOC103342399, LOC103342400, LOC103342401, LOC103342402, LOC103342408, LOC103342417, LOC103342418, LOC103342419, LOC103342421, LOC103342426, LOC103342430, LOC103342432, LOC103342436, LOC103342438, LOC103342439, LOC103342457, LOC103342459, LOC103342463, LOC103342474, LOC103342475, LOC103342479, LOC103342481, LOC103342483,
LOC103342484, LOC103342486, LOC103342493, LOC103342497, LOC103342504, LOC103342507, LOC103342512, LOC103342513, LOC103342514, LOC103342516, LOC103342518, LOC103342529, LOC103342539, LOC103342541, LOC103342557, LOC103342559, LOC103342560, LOC103342569, LOC103342571, LOC103342572, LOC103342577, LOC103342578, LOC103342582, LOC103342599, LOC103342602,
LOC103342610, LOC103342616, LOC103342622, LOC103342625, LOC103342631, LOC103342636, LOC103342643, LOC103342656, LOC103342657, LOC103342662, LOC103342663, LOC103342666, LOC103342673, LOC103342675, LOC103342680, LOC103342682, LOC103342701, LOC103342710, LOC103342714, LOC103342716, LOC103342719, LOC103342720, LOC103342732, LOC103342734, LOC103342735,
LOC103342741, LOC103342743, LOC103342747, LOC103342750, LOC103342756, LOC103342765, LOC103342771, LOC103342774, LOC103342775, LOC103342776, LOC103342777, LOC103342796, LOC103342797, LOC103342803, LOC103342811, LOC103342820, LOC103342831, LOC103342841, LOC103342843, LOC103342852, LOC103342853, LOC103342854, LOC103342867, LOC103342868, LOC103342869,
LOC103342874, LOC103342876, LOC103342892, LOC103342893, LOC103342901, LOC103342902, LOC103342911, LOC103342924, LOC103342927, LOC103342929, LOC103342943, LOC103342953, LOC103342954, LOC103342961, LOC103342964, LOC103342969, LOC103342981, LOC103342986, LOC103342994, LOC103342999, LOC103343003, LOC103343007, LOC103343010, LOC103343014, LOC103343017,
LOC103343028, LOC103343041, LOC103343053, LOC103343072, LOC103343074, LOC103343078, LOC103343089, LOC103343099, LOC103343100, LOC103343104, LOC103343112, LOC103343115, LOC103343117, LOC103343120, LOC103343123, LOC103343133, LOC103343136, LOC103343146, LOC103343148, LOC103343158, LOC103343167, LOC103343174, LOC103343177, LOC103343178, LOC103343180,
LOC103343188, LOC103343215, LOC103343238, LOC103343239, LOC103343250, LOC103343252, LOC103343256, LOC103343262, LOC103343265, LOC103343268, LOC103343273, LOC103343278, LOC103343281, LOC103343283, LOC103343291, LOC103343292, LOC103343298, LOC103343299, LOC103343307, LOC103343311, LOC103343332, LOC103343336, LOC103343339, LOC103343341, LOC103343358,
LOC103343359, LOC103343360, LOC103343361, LOC103343368, LOC103343370, LOC103343372, LOC103343374, LOC103343376, LOC103343380, LOC103343394, LOC103343419, LOC103343428, LOC103343436, LOC103343453, LOC103343455, LOC103343456, LOC103343457, LOC103343472, LOC103343486, LOC103343492, LOC103343494, LOC103343495, LOC103343496, LOC103343501, LOC103343503,
LOC103343506, LOC103343507, LOC103343509, LOC103343515, LOC103343520, LOC103343522, LOC103343529, LOC103343534, LOC103343539, LOC103343547, LOC103343555, LOC103343562, LOC103343563, LOC103343570, LOC103343578, LOC103343587, LOC103343603, LOC103343606, LOC103343609, LOC103343612, LOC103343615, LOC103343621, LOC103343628, LOC103343632, LOC103343633,
LOC103343646, LOC103343651, LOC103343653, LOC103343659, LOC103343660, LOC103343665, LOC103343670, LOC103343671, LOC103343676, LOC103343677, LOC103343680, LOC103343686, LOC103343691, LOC103343709, LOC103343716, LOC103343717, LOC103343720, LOC103343726, LOC103343735, LOC103343736, LOC103343742, LOC103343743, LOC103343744, LOC103343746, LOC103343747,
LOC103343750, LOC103343755, LOC103343758, LOC103343770, LOC103343771, LOC103343774, LOC103343783, LOC103343787, LOC103343789, LOC103343798, LOC103343800, LOC103343808, LOC103343824, LOC103343836, LOC103343840, LOC103343841, LOC103343847, LOC103343848, LOC103343849, LOC103343850, LOC103343854, LOC103343858, LOC103343885, LOC103343887, LOC103343901,
LOC103343905, LOC103343921, LOC103343924, LOC103343926, LOC103343931, LOC103343942, LOC103343945, LOC103343950, LOC103343966, LOC103343967, LOC103343968, LOC103343970, LOC103343971, LOC103343977, LOC103343987, LOC103344001, LOC103344008, LOC103344010, LOC103344018, LOC103344025, LOC103344026, LOC103344028, LOC103344052, LOC103344054, LOC103344059,
LOC103344060, LOC103344063, LOC103344067, LOC103344074, LOC103344087, LOC103344088, LOC103344090, LOC103344092, LOC103344093, LOC103344100, LOC103344107, LOC103344109, LOC103344126, LOC103344136, LOC103344143, LOC103344153, LOC103344155, LOC103344156, LOC103344166, LOC103344172, LOC103344180, LOC103344189, LOC103344191, LOC103344216, LOC103344218,
LOC103344225, LOC103344252, LOC103344283, LOC103344302, LOC103344304, LOC103344313, LOC103344314, LOC103344319, LOC103344330, LOC103344331, LOC103344336, LOC103344359, LOC103344364, LOC103344440, LOC103344462, LOC103344474, LOC103344486, LOC103344500, LOC103344501, LOC103344503, LOC103344504, LOC103344507, LOC103344515, LOC103344519, LOC103344525,
LOC103344527, LOC103344543, LOC103344545, LOC103344550, LOC103344556, LOC103344565, LOC103344575, LOC103344591, LOC103344593, LOC103344600, LOC103344601, LOC103344604, LOC103344611, LOC103344614, LOC103344619, LOC103344628, LOC103344629, LOC103344630, LOC103344643, LOC103344645, LOC103344649, LOC103344650, LOC103344651, LOC103344660, LOC103344664,
LOC103344665, LOC103344670, LOC103344672, LOC103344680, LOC103344683, LOC103344695, LOC103344696, LOC103344700, LOC103344703, LOC103344704, LOC103344707, LOC103344713, LOC103344714, LOC107880070, LOC107880080, LOC107880083, LOC107880095, LOC107880096, LOC107880101, LOC107880108, LOC107880110, LOC107880120, LOC107880141, LOC107880142, LOC107880144,
LOC107880146, LOC107880151, LOC107880157, LOC107880160, LOC107880236, LOC107880239, LOC107880241, LOC107880253, LOC107880255, LOC107880257, LOC107880260, LOC107880261, LOC107880264, LOC107880266, LOC107880270, LOC107880285, LOC107880294, LOC107880295, LOC107880298, LOC107880300, LOC107880311, LOC107880313, LOC107880315, LOC107880320, LOC107880321,
LOC107880325, LOC107880329, LOC107880345, LOC107880352, LOC107880357, LOC107880358, LOC107880360, LOC107880370, LOC107880371, LOC107880378, LOC107880383, LOC107880388, LOC107880391, LOC107880417, LOC107880421, LOC107880433, LOC107880435, LOC107880447, LOC107880449, LOC107880452, LOC107880453, LOC107880459, LOC107880466, LOC107880469, LOC107880475,
LOC107880476, LOC107880477, LOC107880483, LOC107880484, LOC107880485, LOC107880486, LOC107880499, LOC107880502, LOC107880503, LOC107880513, LOC107880514, LOC107880525, LOC107880531, LOC107880533, LOC107880537, LOC107880541, LOC107880544, LOC107880549, LOC107880551, LOC107880553, LOC107880556, LOC107880561, LOC107880635, LOC107880652, LOC107880654,
LOC107880659, LOC107880660, LOC107880667, LOC107880668, LOC107880672, LOC107880688, LOC107880693, LOC107880698, LOC107880706, LOC107880715, LOC107880718, LOC107880722, LOC107880732, LOC107880737, LOC107880754, LOC107880764, LOC107880765, LOC107880776, LOC107880777, LOC107880798, LOC107880800, LOC107880803, LOC107880806, LOC107880808, LOC107880810,
LOC107880811, LOC107880816, LOC107880823, LOC107880826, LOC107880874, LOC107880876, LOC107880877, LOC107880886, LOC107880894, LOC107880916, LOC107880930, LOC107880935, LOC107880945, LOC107880954, LOC107880971, LOC107880973, LOC107880974, LOC107880978, LOC107880980, LOC107880982, LOC107880984, LOC107880990, LOC107880995, LOC107881017, LOC107881020,
LOC107881025, LOC107881026, LOC107881028, LOC107881029, LOC107881075, LOC107881076, LOC107881079, LOC107881087, LOC107881091, LOC107881096, LOC107881099, LOC107881114, LOC107881137, LOC107881149, LOC107881174, LOC107881177, LOC107881178, LOC107881182, LOC107881188, LOC107881190, LOC107881192, LOC107881193, LOC107881194, LOC107881200, LOC107881206,
LOC107881208, LOC107881210, LOC107881216, LOC107881218, LOC107881224, LOC107881226, LOC107881234, LOC107881240, LOC107881246, LOC107881249, LOC107881251, LOC107881262, LOC107881310, LOC107881312, LOC107881313, LOC107881324, LOC107881332, LOC107881337, LOC107881339, LOC107881340, LOC107881341, LOC107881343, LOC107881345, LOC107881360, LOC107881366,
LOC107881367, LOC107881375, LOC107881378, LOC107881383, LOC107881388, LOC107881395, LOC107881400, LOC107881408, LOC107881414, LOC107881420, LOC107881425, LOC107881428, LOC107881446, LOC107881448, LOC107881455, LOC107881457, LOC107881461, LOC107881465, LOC107881472, LOC107881479, LOC107881485, LOC107881492, LOC107881494, LOC107881552, LOC107881564,
LOC107881576, LOC107881578, LOC107881582, LOC107881584, LOC107881586, LOC107881587, LOC107881594, LOC107881596, LOC107881607, LOC107881611, LOC107881612, LOC107881616, LOC107881619, LOC107881674, LOC107881680, LOC107881681, LOC107881688, LOC107881704, LOC107881707, LOC107881709, LOC107881714, LOC107881716, LOC107881718, LOC107881725, LOC107881727,
LOC107881731, LOC107881736, LOC107881738, LOC107881742, LOC107881744, LOC107881745, LOC107881797, LOC107881803, LOC107881806, LOC107881807, LOC107881809, LOC107881817, LOC107881818, LOC107881819, LOC107881828, LOC107881830, LOC107881839, LOC107881857, LOC107881859, LOC107881870, LOC107881888, LOC107881890, LOC107881900, LOC107881928, LOC107881930,
LOC107881936, LOC107881955, LOC107881957, LOC107881965, LOC107881979, LOC107881980, LOC107882011, LOC107882012, LOC107882014, LOC107882021, LOC107882025, LOC107882053, LOC107882055, LOC107882057, LOC107882058, LOC107882062, LOC107882063, LOC107882064, TRNAA-CGC, TRNAF-GAA, TRNAG-CCC, TRNAG-UCC, TRNAH-GUG, TRNAI-AAU, TRNAK-UUU,
TRNAL-CAA, TRNAL-UAG, TRNAP-UGG, TRNAQ-CUG, TRNAQ-UUG, TRNAR-ACG, TRNAR-UCG, TRNAR-UCU, TRNAS-AGA, TRNAS-GCU, TRNAT-AGU, TRNAT-UGU, TRNAV-AAC, TRNAV-CAC, TRNAY-GUA

Regulon: LOC103321409 targets
Product: DELLA protein GAIP-B
